Organism: Haloterrigena turkmenica DSM 5511, genome GCF_000025325.1 (Euryarchaeota); 6 of 16 orthologous groups of one pathway present.

- RsmA, 16S rRNA A1518 and A1519 N6-dimethyltransferase RsmA/KsgA/DIM1 (COG0030; EC 2.1.1.182): HTUR_RS10020 (WP_012943209.1, 255 aa), HTUR_RS11795 (WP_012943553.1, 284 aa)
  adenosine(1518)/adenosine(1519) in 16S rRNA + 4 S-adenosyl-L-methionine = N(6)-dimethyladenosine(1518)/N(6)-dimethyladenosine(1519) in 16S rRNA + 4 S-adenosyl-L-homocysteine + 4 H(+)
- RsmB, 16S rRNA C967 or C1407 C5-methylase, RsmB/RsmF family (COG0144; EC 2.1.1.176): HTUR_RS10005 (WP_012943206.1, 302 aa)
  cytidine(967) in 16S rRNA + S-adenosyl-L-methionine = 5-methylcytidine(967) in 16S rRNA + S-adenosyl-L-homocysteine + H(+)
- Nop10, rRNA maturation protein Nop10 (COG2260): HTUR_RS25425 (WP_008896252.1, 59 aa)
- Tsr3, rRNA processing protein Tsr3, pseudoU aminocarboxypropyltransferase (COG2042; EC 2.5.1.-): HTUR_RS15580 (WP_012944284.1, 167 aa)
- GAR1, rRNA processing protein Gar1 (COG3277): HTUR_RS08980 (WP_012943004.1, 86 aa)
- RlmE, 16S rRNA U1369 methylase RlmE/FtsJ (COG0293): HTUR_RS00815 (WP_012941397.1, 261 aa)
Not found in this genome: RsmC (COG2813), RsmD (COG0742), RsmE (COG1385), RsmG (COG0357), RmsH (COG0275), RsmI (COG0313), RimM (COG0806), RsuA (COG1187), IMP4 (COG2136), YbeY (COG0319)

Pathway or system: 16S rRNA modification.
